Hydrogen sulfide biosynthesis in Spizellomyces punctatus DAOM BR117

Class: Sulfur metabolism. Proteins placed by automatic annotation (unreviewed entries).

Sub-pathway: sulfite from sulfate
Step 1 of 3: sulfate adenylyltransferase (EC 2.7.7.4); adenylyl-sulfate kinase (EC 2.7.1.25). Genes: MET3 (SPPG_04029, A0A0L0HIH3)
  sulfate + ATP + H(+) = adenosine 5'-phosphosulfate + diphosphate [RHEA:18133]
  adenosine 5'-phosphosulfate + ATP = 3'-phosphoadenylyl sulfate + ADP + H(+) [RHEA:24152]
Step 2 of 3: adenylyl-sulfate kinase (EC 2.7.1.25). Genes: SPPG_04254 (A0A0L0HK17)
  adenosine 5'-phosphosulfate + ATP = 3'-phosphoadenylyl sulfate + ADP + H(+) [RHEA:24152]
